Organism: Calamus simplicifolius
Source: MapMan bin assignment (PLAZA 5.0)

Glycinebetaine biosynthesis (2):
CALSI_Maker00033983, CALSI_Maker00029666

MapMan bin: Secondary metabolism > betaines
Identifier: 9.3
Parent bin: Secondary metabolism
Child terms with annotated genes: Secondary metabolism > betaines > glycinebetaine biosynthesis (2)
